Organism: Rattus norvegicus (translated from human by orthology)
Evidence: text mining, prediction, high-throughput screens or automatic expansion of pathway diagrams; not curated as such by hand

Text-mined or predicted regulation:
1. Transcription factors without a cited paper, each regulates transcription of [this gene product]: A0A8I5ZMQ8, Fos, Tfap2c [PAZAR, DoRothEA confidence D]

Target: Acsm4
Identifier: Q7TN78
Protein name: Acyl-coenzyme A synthetase ACSM4, mitochondrial